# O-Antigen repeat unit biosynthesis - Adhaeribacter radiodurans
KEGG pathway add00542
Organism: Adhaeribacter radiodurans (Prokaryotes > Bacteria > Bacteroidota > Adhaeribacter)
Derived from the reference map by orthology, which does not show that the pathway is active here.
Class: Metabolism > Glycan biosynthesis and metabolism

O-antigen is a repetitive glycan polymer synthesized as the most variable part in the lipopolysaccharide (LPS) biosynthesis (map00541). Structural diversity of O-antigen repeat units results from genetic diversity as summarized here for completely sequenced Escherichia coli genomes, many of which are for pathogenic strains.

Genes:
HUW48_02040: undecaprenyl/decaprenyl-phosphate alpha-N-acetylglucosaminyl 1-phosphate transferase [K02851; EC 2.7.8.33, 2.7.8.35]
